Thiamine biosynthesis in Methylomarinovum caldicuralii IT-9

Genome GCF_033126985.1 (Gammaproteobacteria); 6 of 11 orthologous groups present.

- ThiC, 4-amino-2-methyl-5-hydroxymethylpyrimidine (HMP) synthase ThiC (COG0422; EC 4.1.99.17): MCIT9_RS00120 (WP_317705438.1, 617 aa)
  5-amino-1-(5-phospho-beta-D-ribosyl)imidazole + S-adenosyl-L-methionine = 4-amino-2-methyl-5-(phosphooxymethyl)pyrimidine + CO + 5'-deoxyadenosine + formate + L-methionine + 3 H(+)
- ThiD, Hydroxymethylpyrimidine/phosphomethylpyrimidine kinase (COG0351; EC 2.7.1.49;EC 2.7.4.7): MCIT9_RS11910 (WP_317705096.1, 254 aa)
  4-amino-5-hydroxymethyl-2-methylpyrimidine + ATP = 4-amino-2-methyl-5-(phosphooxymethyl)pyrimidine + ADP + H(+); 4-amino-2-methyl-5-(phosphooxymethyl)pyrimidine + ATP = 4-amino-2-methyl-5-(diphosphooxymethyl)pyrimidine + ADP
- ThiS, Sulfur carrier protein ThiS (COG2104): MCIT9_RS08415 (WP_317704458.1, 331 aa)
- ThiE, Thiamine monophosphate synthase (COG0352; EC 2.5.1.3): MCIT9_RS01805 (WP_317705725.1, 328 aa), MCIT9_RS11915 (WP_317705097.1, 209 aa)
  (1) 2-[(2R,5Z)-2-carboxy-4-methylthiazol-5(2H)-ylidene]ethyl phosphate + 4-amino-2-methyl-5-(diphosphooxymethyl)pyrimidine + 2 H(+) = thiamine phosphate + CO2 + diphosphate. (2) 2-(2-carboxy-4-methylthiazol-5-yl)ethyl phosphate + 4-amino-2-methyl-5-(diphosphooxymethyl)pyrimidine + 2 H(+) = thiamine phosphate + CO2 + diphosphate. (3) 4-methyl-5-(2-phosphooxyethyl)-thiazole + 4-amino-2-methyl-5-(diphosphooxymethyl)pyrimidine + H(+) = thiamine phosphate + diphosphate
- ThiG, Thiazole synthase ThiGH, ThiG subunit (COG2022; EC 2.8.1.10): MCIT9_RS08415 (WP_317704458.1, 331 aa)
  [ThiS sulfur-carrier protein]-C-terminal-Gly-aminoethanethioate + 2-iminoacetate + 1-deoxy-D-xylulose 5-phosphate = [ThiS sulfur-carrier protein]-C-terminal Gly-Gly + 2-[(2R,5Z)-2-carboxy-4-methylthiazol-5(2H)-ylidene]ethyl phosphate + 2 H2O + H(+)
- ThiL, Thiamine monophosphate kinase (COG0611; EC 2.7.4.16): MCIT9_RS07205 (WP_317704244.1, 319 aa)
  thiamine phosphate + ATP = thiamine diphosphate + ADP
Not found in this genome: ThiI (COG0301), ThiH (COG1060), ThiM (COG2145), ThiN (COG1564), ThiR (COG1992)
